One carbon pool by folate - Cyanobacterium sp. HL-69
KEGG pathway cyl00670
Organism: Cyanobacterium sp. HL-69 (Prokaryotes > Bacteria > Cyanobacteriota > Cyanobacterium)
Derived from the reference map by orthology, which does not show that the pathway is active here.
Class: Metabolism > Metabolism of cofactors and vitamins

C1-unit interconversion, prokaryotes (module M00140, partly present):
1. Tetrahydrofolate <=> 5,10-Methylenetetrahydrofolate. 5,10-Methylenetetrahydrofolate + Glycine + H2O <=> Tetrahydrofolate + L-Serine (R00945, EC 2.1.2.1). Catalysed by glycine hydroxymethyltransferase: glyA (AA637_02630).
2. 5,10-Methylenetetrahydrofolate <=> 5,10-Methenyltetrahydrofolate. 5,10-Methylenetetrahydrofolate + NADP+ <=> 5,10-Methenyltetrahydrofolate + NADPH (R01220, EC 1.5.1.5). Catalysed by methylenetetrahydrofolate dehydrogenase (NADP+) / methenyltetrahydrofolate cyclohydrolase: folD (AA637_04155).
3. 5,10-Methenyltetrahydrofolate <=> 10-Formyltetrahydrofolate. 5,10-Methenyltetrahydrofolate + H2O <=> 10-Formyltetrahydrofolate + H+ (R01655, EC 3.5.4.9). Catalysed by methylenetetrahydrofolate dehydrogenase (NADP+) / methenyltetrahydrofolate cyclohydrolase: folD.
4. 10-Formyltetrahydrofolate <=> Tetrahydrofolate. Reaction R00943. No gene is listed for this step.

Methionine degradation (module M00035, partly present):
1. L-Methionine => S-Adenosyl-L-methionine. Orthophosphate + Diphosphate + S-Adenosyl-L-methionine <=> ATP + L-Methionine + H2O (R00177, EC 2.5.1.6). Catalysed by S-adenosylmethionine synthetase: metK (AA637_08405).
2. S-Adenosyl-L-methionine => S-Adenosyl-L-homocysteine. S-Adenosyl-L-methionine + DNA cytosine <=> S-Adenosyl-L-homocysteine + 5-Methylcytosine in DNA (R04858, EC 2.1.1.37). Catalysed by DNA (cytosine-5)-methyltransferase 1: dcm (AA637_01805), dcm5 (AA637_03325), dcm-2 (AA637_03750), dcm-4 (AA637_07325), dcm-5 (AA637_07335), dcm4 (AA637_11480), dcm-6 (AA637_13270), dcm1 (AA637_14215), dcm2 (AA637_14495), dcm-7 (AA637_14560), dcm3 (AA637_14975).
3. S-Adenosyl-L-homocysteine => L-Homocysteine. S-Adenosyl-L-homocysteine + H2O <=> Adenosine + L-Homocysteine (R00192, EC 3.13.2.1). Catalysed by adenosylhomocysteinase: ahcY (AA637_05415).
4. L-Serine + L-Homocysteine => L-Cystathionine. Reaction R01290. No gene is listed for this step.

Further reactions:
- 5-Methyltetrahydrofolate <=> Tetrahydrofolate. 5-Methyltetrahydrofolate + L-Homocysteine <=> Tetrahydrofolate + L-Methionine (R00946, EC 2.1.1.13). Catalysed by 5-methyltetrahydrofolate--homocysteine methyltransferase: metH (AA637_00045).
- Tetrahydrofolate <=> 5,10-Methylenetetrahydrofolate. [Protein]-S8-aminomethyldihydrolipoyllysine + Tetrahydrofolate <=> Dihydrolipoylprotein + 5,10-Methylenetetrahydrofolate + Ammonia (R04125, EC 2.1.2.10). Catalysed by glycine cleavage system T protein (aminomethyltransferase): gcvT (AA637_10440).
- 5,10-Methylenetetrahydrofolate <=> Tetrahydrofolate. 5,10-Methylenetetrahydrofolate + dUMP + NADPH + H+ <=> Tetrahydrofolate + dTMP + NADP+ (R06613, EC 2.1.1.148). Catalysed by thymidylate synthase (FAD): thyX (AA637_10370).
- 5,10-Methylenetetrahydrofolate => 5-Methyltetrahydrofolate. 5-Methyltetrahydrofolate + NAD+ <=> 5,10-Methylenetetrahydrofolate + NADH + H+ (R07168, EC 1.5.1.54). Catalysed by methylenetetrahydrofolate reductase (NADH): metF (AA637_13610).
- 5,10-Methenyltetrahydrofolate => Folinic acid. Folinic acid <=> 5,10-Methenyltetrahydrofolate + H2O (R02300, EC 2.1.2.10). Catalysed by glycine cleavage system T protein (aminomethyltransferase): gcvT.
- Folinic acid => 5,10-Methenyltetrahydrofolate. ATP + Folinic acid + H+ <=> ADP + Orthophosphate + 5,10-Methenyltetrahydrofolate (R02301, EC 6.3.3.2). Catalysed by 5-formyltetrahydrofolate cyclo-ligase: ygfA (AA637_13535).
- 5,10-Methenyltetrahydrofolate => Tetrahydrofolate. 5'-Phosphoribosylglycinamide + 5,10-Methenyltetrahydrofolate + H2O <=> 5'-Phosphoribosyl-N-formylglycinamide + Tetrahydrofolate (R04326, EC 2.1.2.2). Catalysed by phosphoribosylglycinamide formyltransferase 1: purN (AA637_13450).
- 10-Formyltetrahydrofolate => Tetrahydrofolate. 10-Formyltetrahydrofolate + H2O <=> Formate + Tetrahydrofolate (R00944, EC 3.5.1.10). Catalysed by formyltetrahydrofolate deformylase: purU (AA637_03975).
- 10-Formyltetrahydrofolate <=> Tetrahydrofolate. 10-Formyltetrahydrofolate + 5'-Phosphoribosylglycinamide <=> Tetrahydrofolate + 5'-Phosphoribosyl-N-formylglycinamide (R04325, EC 2.1.2.2). Catalysed by phosphoribosylglycinamide formyltransferase 1: purN.
- 10-Formyltetrahydrofolate <=> Tetrahydrofolate. 10-Formyltetrahydrofolate + 1-(5'-Phosphoribosyl)-5-amino-4-imidazolecarboxamide <=> Tetrahydrofolate + 1-(5'-Phosphoribosyl)-5-formamido-4-imidazolecarboxamide (R04560, EC 2.1.2.3). Catalysed by phosphoribosylaminoimidazolecarboxamide formyltransferase / IMP cyclohydrolase: purH (AA637_09690).

Other genes on the map:
- gcvP (AA637_13345): decarboxylating glycine dehydrogenase GcvP [K00281; EC 1.4.4.2]
- pdhD (AA637_08720): dihydrolipoamide dehydrogenase PdhD [K00382; EC 1.8.1.4]
- gcvH (AA637_05550): glycine cleavage system protein GcvH [K02437]

Modules complete in this genome:
- Glycine cleavage system (M00621)
